Organism: Streptococcus vicugnae. Proteins placed by automatic annotation (unreviewed entries).

Sub-pathway: D-galactose 6-phosphate and beta-D-glucose from lactose 6-phosphate
Step 1 of 1: 6-phospho-beta-galactosidase (EC 3.2.1.85). Genes: lacG (E0E04_00125, A0A4R5G7T3), lacG (E0E04_01060, A0A4R5G7W7)
  a 6-phospho-beta-D-galactoside + H2O = D-galactose 6-phosphate + an alcohol [RHEA:24568]

Pathway: lactose degradation (carbohydrate metabolism) in Streptococcus vicugnae.
